KBase model GCF_000830985.1: Propanoate metabolism
Organism: Marinobacter similis
8 reactions and 6 genes.
The model file names no subsystems; reactions are grouped by the subsystem or pathway that their identifiers have in BiGG, VMH, KEGG or MetaCyc, so a group may be only a fragment of its pathway.

reaction | equation | compartment | EC | gene rule | PMID
(2S,3R)-3-hydroxybutane-1,2,3-tricarboxylate pyruvate-lyase (succinate-forming) | Methylisocitrate <-> Pyruvate + Succinate | cytosol | 4.1.3.30 | AU14_RS00870 | -
glycerone-phosphate phosphate-lyase (methylglyoxal-forming) | Glycerone-phosphate -> Phosphate + 2-Oxopropanal | cytosol | 4.2.3.3 | AU14_RS07395 | -
2-Hydroxybutane-1,2,3-tricarboxylate hydro-lyase | 2-Methylcitrate <-> H2O + cis-2-Methylaconitate | cytosol | 4.2.1.79 | AU14_RS00895 | -
(2S,3R)-3-Hydroxybutane-1,2,3-tricarboxylate hydro-lyase | Methylisocitrate <-> H2O + cis-2-Methylaconitate | cytosol | 4.2.1.99 | AU14_RS07460 | -
ATP:propanoate phosphotransferase | ATP + Propionate <-> ADP + Propionyl phosphate | cytosol | 2.7.2.1, 2.7.2.15 | AU14_RS02880 | -
propanoyl-CoA:phosphate propanoyltransferase | Phosphate + Propionyl-CoA <-> CoA + Propionyl phosphate | cytosol | 2.3.1.-, 2.3.1.222, 2.3.1.8 | AU14_RS02885 | -
propanoyl-CoA:oxaloacetate C-propanoyltransferase (thioester-hydrolysing, 1-carboxyethyl-forming) | CoA + H+ + 2-Methylcitrate -> H2O + Oxaloacetate + Propionyl-CoA | cytosol | 2.3.3.5, 4.1.3.31 | - | -
Acetoacetyl-CoA:acetate CoA-transferase | Acetate + Acetoacetyl-CoA -> Acetyl-CoA + Acetoacetate | cytosol | 2.8.3.-, 2.8.3.8 | - | -